Nicotinate and nicotinamide metabolism - Glycocaulis alkaliphilus
KEGG pathway gak00760
Organism: Glycocaulis alkaliphilus (Prokaryotes > Bacteria > Alphaproteobacteria > Glycocaulis)
The steps and any description are KEGG's general ones. This genome's genes are matched to them by orthology.
Only part of this genome's gene assignments is listed here.
Class: Metabolism > Metabolism of cofactors and vitamins

NAD biosynthesis, aspartate => quinolinate => NAD (module M00115, complete in this genome)
(1) L-Aspartate => Iminoaspartate. L-Aspartate + Oxygen <=> Iminoaspartate + Hydrogen peroxide (R00481, EC 1.4.3.16). Catalysed by L-aspartate oxidase: X907_1958.
(2) Iminoaspartate => Quinolinate. Quinolinate + 2 H2O + Orthophosphate <=> Iminoaspartate + Glycerone phosphate (R04292, EC 2.5.1.72). Catalysed by quinolinate synthase: X907_1959.
(3) Quinolinate => Nicotinate D-ribonucleotide. Nicotinate D-ribonucleotide + Diphosphate + CO2 <=> Quinolinate + 5-Phospho-alpha-D-ribose 1-diphosphate (R03348, EC 2.4.2.19). Catalysed by nicotinate-nucleotide pyrophosphorylase (carboxylating): X907_1957.
(4) Nicotinate D-ribonucleotide <=> Deamino-NAD+. ATP + Nicotinate D-ribonucleotide <=> Diphosphate + Deamino-NAD+ (R03005, EC 2.7.7.18). Catalysed by nicotinate-nucleotide adenylyltransferase: X907_0240.
(5) Deamino-NAD+ => NAD+. ATP + Deamino-NAD+ + L-Glutamine + H2O <=> AMP + Diphosphate + NAD+ + L-Glutamate (R00257, EC 6.3.5.1). Catalysed by NAD+ synthase (glutamine-hydrolysing): X907_2693.

Further reactions
Maleamate => Maleic acid. Maleic acid + Ammonia <=> Maleamate + H2O (R03540, EC 3.5.1.107). Catalysed by maleamate amidohydrolase: X907_0754.
Maleic acid <=> Fumarate (R01087, EC 5.2.1.1). Catalysed by maleate isomerase: X907_0748.
Succinate semialdehyde => Succinate. Succinate semialdehyde + NAD+ + H2O <=> Succinate + NADH + H+ (R00713, EC 1.2.1.16). Catalysed by succinate-semialdehyde dehydrogenase / glutarate-semialdehyde dehydrogenase: X907_2472.
Succinate semialdehyde => Succinate. Succinate semialdehyde + NADP+ + H2O <=> Succinate + NADPH + H+ (R00714, EC 1.2.1.16, 1.2.1.79). Catalysed by succinate-semialdehyde dehydrogenase / glutarate-semialdehyde dehydrogenase: X907_2472.
Nicotinate D-ribonucleotide => Nicotinate D-ribonucleoside. Nicotinate D-ribonucleotide + H2O <=> Nicotinate D-ribonucleoside + Orthophosphate (R03346, EC 3.1.3.5). Catalysed by 5'/3'-nucleotidase: X907_1439.
Deamino-NAD+ => Nicotinate D-ribonucleotide. Deamino-NAD+ + H2O <=> AMP + Nicotinate D-ribonucleotide (R03004, EC 3.6.1.22, 3.6.1.9). Catalysed by NAD+ diphosphatase: X907_0718; nucleoside triphosphate diphosphatase: X907_1504.
NAD+ => Nicotinamide D-ribonucleotide. NAD+ + H2O <=> AMP + Nicotinamide D-ribonucleotide (R00103, EC 3.6.1.22, 3.6.1.9). Catalysed by NAD+ diphosphatase: X907_0718; nucleoside triphosphate diphosphatase: X907_1504.
Nicotinamide D-ribonucleotide <=> NAD+. ATP + Nicotinamide D-ribonucleotide <=> Diphosphate + NAD+ (R00137, EC 2.7.7.18). Catalysed by nicotinate-nucleotide adenylyltransferase: X907_0240.
NAD+ => NADP+. ATP + NAD+ <=> ADP + NADP+ (R00104, EC 2.7.1.23). Catalysed by NAD+ kinase: X907_1221.
NAD+ => Nicotinamide. NAD+ + Histone N6-acetyl-L-lysine + H2O <=> Nicotinamide + Histone-L-lysine + O-Acetyl-ADP-ribose + H+ (R10633, EC 2.3.1.286). Catalysed by NAD-dependent protein deacetylase/lipoamidase: X907_2804.
NAD+ => Nicotinamide. NAD+ + Protein N6-acetyl-L-lysine + H2O <=> Nicotinamide + Protein lysine + O-Acetyl-ADP-ribose + H+ (R10634, EC 2.3.1.286). Catalysed by NAD-dependent protein deacetylase/lipoamidase: X907_2804.
NAD+ <=> NADP+. NADPH + NAD+ + H+ <=> NADP+ + NADH + H+ (R13176, EC 7.1.1.1). Catalysed by proton-translocating NAD(P)+ transhydrogenase subunit alpha: X907_0632, X907_0633; proton-translocating NAD(P)+ transhydrogenase subunit beta: X907_0631.
Nicotinamide D-ribonucleotide => Nicotinate D-ribonucleotide. Nicotinamide D-ribonucleotide + H2O <=> Nicotinate D-ribonucleotide + Ammonia (R02322, EC 3.5.1.42). Catalysed by nicotinamide-nucleotide amidase: X907_1492.
Nicotinamide D-ribonucleotide => Nicotinamide-beta-riboside. Nicotinamide D-ribonucleotide + H2O <=> Nicotinamide-beta-riboside + Orthophosphate (R02323, EC 3.1.3.5). Catalysed by 5'/3'-nucleotidase: X907_1439.

Modules complete in this genome
NAD biosynthesis, aspartate => quinolinate => NAD (M00115)
